Glycolysis in Gemmatimonas groenlandica

Class: Carbohydrate degradation. Proteins placed by automatic annotation (unreviewed entries).

Sub-pathway: D-glyceraldehyde 3-phosphate and glycerone phosphate from D-glucose
Step 2 of 4: glucose-6-phosphate isomerase (EC 5.3.1.9). Genes: pgi (HKW67_09075, A0A6M4ILV7)
  alpha-D-glucose 6-phosphate = beta-D-fructose 6-phosphate [RHEA:11816]
Step 3 of 4: 6-phosphofructokinase (EC 2.7.1.11). Genes: pfkA (HKW67_22095, A0A6M4IWQ7)
  beta-D-fructose 6-phosphate + ATP = beta-D-fructose 1,6-bisphosphate + ADP + H(+) [RHEA:16109]

Sub-pathway: D-glyceraldehyde 3-phosphate from glycerone phosphate
Step 1 of 1: triose-phosphate isomerase (EC 5.3.1.1). Genes: tpiA (HKW67_05665, A0A6M4IIV9)
  D-glyceraldehyde 3-phosphate = dihydroxyacetone phosphate [RHEA:18585]

Sub-pathway: pyruvate from D-glyceraldehyde 3-phosphate
Step 2 of 5: phosphoglycerate kinase (EC 2.7.2.3). Genes: pgk (HKW67_05660, A0A6M4IJW1)
  (2R)-3-phosphoglycerate + ATP = (2R)-3-phospho-glyceroyl phosphate + ADP [RHEA:14801]
Step 3 of 5: phosphoglycerate mutase (2,3-diphosphoglycerate-dependent) (EC 5.4.2.11); phosphoglycerate mutase (2,3-diphosphoglycerate-independent) (EC 5.4.2.12). Genes: gpmI (HKW67_02180, A0A6M4IN20)
  (2R)-2-phosphoglycerate = (2R)-3-phosphoglycerate [RHEA:15901]
Step 4 of 5: phosphopyruvate hydratase (EC 4.2.1.11). Genes: eno (HKW67_07875, A0A6M4INC4)
  (2R)-2-phosphoglycerate = phosphoenolpyruvate + H2O [RHEA:10164]
Step 5 of 5: pyruvate kinase (EC 2.7.1.40). Genes: pyk (HKW67_09085, A0A6M4IX76)
  pyruvate + ATP = phosphoenolpyruvate + ADP + H(+) [RHEA:18157]
